L-methionine biosynthesis via salvage pathway in Streptomyces triticiradicis

Class: Amino-acid biosynthesis. Proteins placed by automatic annotation (unreviewed entries).

Sub-pathway: L-methionine from S-methyl-5-thio-alpha-D-ribose 1-phosphate
Step 1 of 6: S-methyl-5-thioribose-1-phosphate isomerase (EC 5.3.1.23). Genes: mtnA (F8144_40435, A0A7J5D379)
  5-(methylsulfanyl)-alpha-D-ribose 1-phosphate = 5-(methylsulfanyl)-D-ribulose 1-phosphate [RHEA:19989]
